Peptidoglycan biosynthesis in Domibacillus aminovorans

Class: Cell wall biogenesis. Proteins placed by automatic annotation (unreviewed entries).

Member: D-alanine--D-alanine ligase (EC 6.3.2.4). Genes: ddl (AWH49_15950, A0A177KYT5)
  2 D-alanine + ATP = D-alanyl-D-alanine + ADP + phosphate + H(+) [RHEA:11224]
Member: UDP-N-acetylmuramate dehydrogenase (EC 1.3.1.98). Genes: murB (AWH49_02445, A0A177L780)
  UDP-N-acetyl-alpha-D-muramate + NADP(+) = UDP-N-acetyl-3-O-(1-carboxyvinyl)-alpha-D-glucosamine + NADPH + H(+) [RHEA:12248]
Member: glutamate racemase (EC 5.1.1.3). Genes: murI (AWH49_08395, A0A177LA87)
  L-glutamate = D-glutamate [RHEA:12813]
Member: UDP-N-acetylmuramoyl-L-alanine--D-glutamate ligase (EC 6.3.2.9). Genes: murD (AWH49_01465, A0A177L9U6)
  UDP-N-acetyl-alpha-D-muramoyl-L-alanine + D-glutamate + ATP = UDP-N-acetyl-alpha-D-muramoyl-L-alanyl-D-glutamate + ADP + phosphate + H(+) [RHEA:16429]
Member: UDP-N-acetylglucosamine 1-carboxyvinyltransferase (EC 2.5.1.7). Genes: murA (AWH49_04210, A0A177KZM8), murA (AWH49_04345, A0A177L0M1)
  phosphoenolpyruvate + UDP-N-acetyl-alpha-D-glucosamine = UDP-N-acetyl-3-O-(1-carboxyvinyl)-alpha-D-glucosamine + phosphate [RHEA:18681]
Member: UDP-N-acetylmuramate--L-alanine ligase (EC 6.3.2.8). Genes: murC (AWH49_07985, A0A177LAH3)
  UDP-N-acetyl-alpha-D-muramate + L-alanine + ATP = UDP-N-acetyl-alpha-D-muramoyl-L-alanine + ADP + phosphate + H(+) [RHEA:23372]
Member: UDP-N-acetylmuramoyl-L-alanyl-D-glutamate--2,6-diaminopimelate ligase (EC 6.3.2.13). Genes: murE (AWH49_01475, A0A177L8V7)
  UDP-N-acetyl-alpha-D-muramoyl-L-alanyl-D-glutamate + meso-2,6-diaminopimelate + ATP = UDP-N-acetyl-alpha-D-muramoyl-L-alanyl-gamma-D-glutamyl-meso-2,6-diaminopimelate + ADP + phosphate + H(+) [RHEA:23676]
Member: UDP-N-acetylmuramoyl-tripeptide--D-alanyl-D-alanine ligase (EC 6.3.2.10). Genes: murF (AWH49_15955, A0A177L5P0)
  D-alanyl-D-alanine + UDP-N-acetyl-alpha-D-muramoyl-L-alanyl-gamma-D-glutamyl-meso-2,6-diaminopimelate + ATP = UDP-N-acetyl-alpha-D-muramoyl-L-alanyl-gamma-D-glutamyl-meso-2,6-diaminopimeloyl-D-alanyl-D-alanine + ADP + phosphate + H(+) [RHEA:28374]
Member: phospho-N-acetylmuramoyl-pentapeptide-transferase (EC 2.7.8.13). Genes: mraY (AWH49_01470, A0A177LA42)
  UDP-N-acetyl-alpha-D-muramoyl-L-alanyl-gamma-D-glutamyl-meso-2,6-diaminopimeloyl-D-alanyl-D-alanine + di-trans,octa-cis-undecaprenyl phosphate = di-trans,octa-cis-undecaprenyl diphospho-N-acetyl-alpha-D-muramoyl-L-alanyl-D-glutamyl-meso-2,6-diaminopimeloyl-D-alanyl-D-alanine + UMP [RHEA:28386]
Member: undecaprenyldiphospho-muramoylpentapeptide beta-N-acetylglucosaminyltransferase (EC 2.4.1.227). Genes: murG (AWH49_01455, A0A177LAF9)
  di-trans,octa-cis-undecaprenyl diphospho-N-acetyl-alpha-D-muramoyl-L-alanyl-D-glutamyl-meso-2,6-diaminopimeloyl-D-alanyl-D-alanine + UDP-N-acetyl-alpha-D-glucosamine = di-trans,octa-cis-undecaprenyl diphospho-[N-acetyl-alpha-D-glucosaminyl-(1->4)]-N-acetyl-alpha-D-muramoyl-L-alanyl-D-glutamyl-meso-2,6-diaminopimeloyl-D-alanyl-D-alanine + UDP + H(+) [RHEA:31227]
Other members. Genes: AWH49_16465 (A0A177KWK3), AWH49_05160 (A0A177L071), AWH49_18450 (A0A177L2A4), AWH49_12760 (A0A177L6W0), AWH49_01485 (A0A177L8S8), AWH49_01480 (A0A177L9X1), AWH49_09265 (A0A177LC51), AWH49_07005 (A0A177LD89)
